Metabolic network bigg_iJN746 of Pseudomonas putida (strain ATCC 47054 / DSM 6125 / CFBP 8728 / NCIMB 11950 / KT2440): one group of reactions.

- Glutamine synthetase (GLNS): ATP + NH4(+) + L-glutamate => ADP + H(+) + L-glutamine + phosphate [cytoplasm]. Genes: PP_5046
- Gamma-glutamylcysteine synthetase (GLUCYS): ATP + L-cysteine + L-glutamate => ADP + gamma-L-glutamyl-L-cysteine + H(+) + phosphate [cytoplasm]. Genes: PP_0243
- Glutathione synthetase (GTHS): gamma-L-glutamyl-L-cysteine + ATP + glycine => ADP + H(+) + glutathione + phosphate [cytoplasm]. Genes: PP_4993
- Pantothenate synthase (PANTS): ATP + beta-alanine + (R)-pantoate => diphosphate + AMP + H(+) + (R)-pantothenate [cytoplasm]. Genes: PP_4700
- Phosphoribosylaminoimidazole synthase (PRAIS): 2-formamido-N(1)-(5-O-phospho-beta-D-ribosyl)acetamidine + ATP => 5-amino-1-(5-phospho-beta-D-ribosyl)imidazole + ADP + H(+) + phosphate [cytoplasm]. Genes: PP_1665
- Dihydrofolate synthase (DHFS): ATP + 7,8-dihydropteroate + L-glutamate => ADP + H(+) + 7,8-dihydrofolate + phosphate [cytoplasm]. Genes: PP_1997
- Glutamyl-tRNA(Gln) amidotransferase (GLNTRAT): ATP + L-glutamine + L-Glutamyl-tRNA(Gln) + H2O => ADP + L-glutamate + L-Glutaminyl-tRNA(Gln) + phosphate [cytoplasm]. Genes: PP_0931 and PP_0930 and PP_0932
- UDP-N-acetylmuramoyl-L-alanyl-D-glutamyl-meso-2,6-diaminopimeloyl-D-alanyl-D-alanine synthetase (UGMDDS): D-alanyl-D-alanine + ATP + UDP-N-acetyl-alpha-D-muramoyl-L-alanyl-gamma-D-glutamyl-meso-2,6-diaminopimelate => ADP + H(+) + UDP-N-acetyl-alpha-D-muramoyl-L-alanyl-gamma-D-glutamyl-meso-2,6-diaminopimeloyl-D-alanyl-D-alanine + phosphate [cytoplasm]. Genes: PP_1333
- Adenosylcobyric acid synthase (glutamine-hydrolysing) (ADCYRS): 4 ATP + adenosylcob(III)yrinate a,c-diamide + 4 L-glutamine + 4 H2O => 4 ADP + adenosylcob(III)yrate + 4 L-glutamate + 4 phosphate [cytoplasm]. Genes: PP_1677
- UDP-N-acetylmuramoyl-L-alanine synthetase (UAMAS): L-alanine + UDP-N-acetyl-alpha-D-muramate + ATP => ADP + H(+) + UDP-N-acetyl-alpha-D-muramoyl-L-alanine + phosphate [cytoplasm]. Genes: PP_1338
- Adenosylcobinamide-phosphate synthase (ADCPS1): (R)-1-aminopropan-2-ol + ATP + adenosylcob(III)yrate => ADP + adenosylcob(III)inamide + phosphate [cytoplasm]. Genes: PP_1676 and PP_1675
- Phosphoribosylformylglycinamidine synthase (PRFGS): N(2)-formyl-N(1)-(5-phospho-beta-D-ribosyl)glycinamide + ATP + L-glutamine + H2O => ADP + 2-formamido-N(1)-(5-O-phospho-beta-D-ribosyl)acetamidine + H(+) + L-glutamate + phosphate [cytoplasm]. Genes: PP_1037
- GAR transformylase-T (GART): N(1)-(5-phospho-beta-D-ribosyl)glycinamide + ATP + formate => N(2)-formyl-N(1)-(5-phospho-beta-D-ribosyl)glycinamide + ADP + H(+) + phosphate [cytoplasm]. Genes: PP_1457
- GMP synthase (GMPS2): XMP + ATP + L-glutamine + H2O => GMP + diphosphate + AMP + 2 H(+) + L-glutamate [cytoplasm]. Genes: PP_1032
- Nicotinic acid mononucleotide pyrophosphorylase (NAMNPP): 5-phospho-alpha-D-ribose 1-diphosphate + ATP + nicotinate + H2O => nicotinate beta-D-ribonucleotide + ADP + diphosphate + phosphate [cytoplasm]. Genes: PP_4868
- Phosphopantothenate-cysteine ligase (PPNCL): CTP + (R)-4'-phosphopantothenate + L-cysteine => CDP + H(+) + N-[(R)-4-phosphopantothenoyl]-L-cysteine + phosphate [cytoplasm]. Genes: PP_5285
- Phosphoribosylglycinamide synthase (PRAGSr): 5-phospho-beta-D-ribosylamine + ATP + glycine => N(1)-(5-phospho-beta-D-ribosyl)glycinamide + ADP + H(+) + phosphate [cytoplasm]. Genes: PP_4823
- D-alanine-D-alanine ligase (reversible) (ALAALAr): 2 D-alanine + ATP <=> ADP + D-alanyl-D-alanine + H(+) + phosphate [cytoplasm]. Genes: PP_4346 or PP_1339
- CTP synthase (glutamine) (CTPS2): UTP + ATP + L-glutamine + H2O => CTP + ADP + 2 H(+) + L-glutamate + phosphate [cytoplasm]. Genes: PP_1610
- Nicotinate-mononucleotide adenylyltransferase (NADS2): deamido-NAD(+) + ATP + L-glutamine + H2O => diphosphate + NAD(+) + AMP + H(+) + L-glutamate [cytoplasm]. Genes: PP_4869
- UDP-N-acetylmuramoyl-L-alanyl-D-glutamyl-meso-2,6-diaminopimelate synthetase (UAAGDS): ATP + UDP-N-acetyl-alpha-D-muramoyl-L-alanyl-D-glutamate + meso-2,6-diaminopimelate => ADP + UDP-N-acetyl-alpha-D-muramoyl-L-alanyl-gamma-D-glutamyl-meso-2,6-diaminopimelate + H(+) + phosphate [cytoplasm]. Genes: PP_1332
- Argininosuccinate synthase (ARGSS): L-aspartate + ATP + L-citrulline => diphosphate + AMP + Argininosuccinic acid [cytoplasm]. Genes: PP_1088
- UDP-N-acetylmuramoyl-L-alanyl-D-glutamate synthetase (UAMAGS): ATP + D-glutamate + UDP-N-acetyl-alpha-D-muramoyl-L-alanine => ADP + UDP-N-acetyl-alpha-D-muramoyl-L-alanyl-D-glutamate + H(+) + phosphate [cytoplasm]. Genes: PP_1335
- Asparagine synthase (glutamine-hydrolysing) (ASNS1): L-aspartate + ATP + L-glutamine + H2O => L-asparagine + diphosphate + AMP + H(+) + L-glutamate [cytoplasm]. Genes: PP_1750
- Adenosylcobinamide-phosphate synthase (ADCPS2): (R)-1-aminopropan-2-yl phosphate + ATP + adenosylcob(III)yrate => ADP + adenosylcob(III)inamide phosphate + phosphate [cytoplasm]. Genes: PP_1676 and PP_1675
- Phosphoribosylaminoimidazolesuccinocarboxamide synthase (PRASCSi): (2S)-2-[5-amino-1-(5-phospho-beta-D-ribosyl)imidazole-4-carboxamido]succinate + ADP + 2 H(+) + phosphate <=> L-aspartate + ATP + 5-amino-1-(5-phospho-D-ribosyl)imidazole-4-carboxylate [cytoplasm]. Genes: PP_1240
- Adenylosuccinate synthase (ADSS): IMP + GTP + L-aspartate + 2 H(+) => GDP + N6-(1,2-Dicarboxyethyl)-AMP + phosphate [cytoplasm]. Genes: PP_4889
- Carbamoyl-phosphate synthase (glutamine-hydrolysing) (CBPS): hydrogencarbonate + 2 ATP + L-glutamine + H2O => 2 ADP + carbamoyl phosphate + 2 H(+) + L-glutamate + phosphate [cytoplasm]. Genes: PP_4724 and PP_4723

Group: Ligases: forming carbon-nitrogen bonds (EC 6.3)
